# Thermus scotoductus SA-01

Carbohydrate-active enzymes of this genome, by CAZy family (locus or protein name [GenBank protein]).
Taxonomy ID: 743525
Lineage: cellular organisms; Bacteria; Thermotogati; Deinococcota; Deinococci; Thermales; Thermaceae; Thermus; Thermus scotoductus
Glycoside Hydrolases (GH) in 17 proteins; GlycosylTransferases (GT) in 19 proteins; Carbohydrate Esterases (CE) in 4 proteins; Carbohydrate-Binding Modules (CBM) in 3 proteins

GH2
  Tsbg / TSC_c19250 [ADW22538.1]
  β-galactosidase (pTsbg; TSC_c19230) [ADW22536.1]
GH3
  TSC_c10830 [ADW21705.1]
GH13
  TSC_c21940 [ADW22797.1]
  TSC_c19500 [ADW22562.1]
  TSC_c23400 [ADW22942.1]
GH15
  TSC_c11240 (CgA) [ADW21744.1]
GH23
  TSC_c16270 [ADW22242.1]
  TSC_c20450 [ADW22651.1]
GH31
  TSC_c19240 [ADW22537.1]
GH36
  TSC_c19210 [ADW22534.1]
GH57
  TSC_c01950 [ADW20837.1]
GH77
  TSC_c08040 (MalQ) [ADW21430.1]
GH130
  TSC_c12080 [ADW21828.1]
GH176
  TSC_c12030 [ADW21823.1]
GT2
  TSC_c02930 [ADW20932.1]
  TSC_c17020 [ADW22316.1]
  TSC_c19900 [ADW22598.1]
  TSC_c12630 (fragment) [ADW21883.1]
  TSC_c16830 [ADW22298.1]
GT4
  TSC_c13280 [ADW21948.1]
  TSC_c02960 [ADW20935.1]
  TSC_c02970 (RfpB) [ADW20936.1]
  TSC_c13260 (RfaG) [ADW21946.1]
  TSC_c13270 [ADW21947.1]
  TSC_c02940 [ADW20933.1]
  TSC_c09910 [ADW21616.1]
GT5
  TSC_c04550 (GlgA) [ADW21091.1]
GT26
  TSC_c06130 [ADW21244.1]
GT28
  TSC_c14510 (MurG) [ADW22068.1]
GT35
  TSC_c15050 (MalP) [ADW22122.1]
GT51
  TSC_c15170 (MrcB) [ADW22134.1]
GT119
  TSC_c07520 (MrdB) [ADW21379.1]
  TSC_c14500 (FtsW) [ADW22067.1]
CE4
  TSC_c13300 [ADW21950.1]
  TSC_c11120 [ADW21732.1]
CE9
  TSC_c10780 (NagA) [ADW21700.1]
CE14
  TSC_c08530 [ADW21479.1]
CBM48+GH13
  TSC_c10950 [ADW21717.1]
CBM50+CBM50
  TSC_c02020 [ADW20843.1]
CBM50+GHnc
  TSC_c15620 [ADW22178.1]